EMBL GEMs Borrelia coriaceae Co53: Cysteine Metabolism
Organism: Borrelia coriaceae Co53
6 reactions and 4 genes.
The model file names no subsystems; reactions are grouped by the subsystem or pathway that their identifiers have in BiGG, VMH, KEGG or MetaCyc, so a group may be only a fragment of its pathway.

1. Alanyl aminopeptidase (cys-gly) (AMPTASECG), EC 3.4.13.18
   Cys-Gly + H2O => L-Cysteine + Glycine  (cytosol)
   Genes: WP_025408208.1

2. 3',5'-bisphosphate nucleotidase (BPNT), EC 3.1.3.7
   H2O + Adenosine 3',5'-bisphosphate => AMP + Phosphate  (cytosol)

3. Sulfate adenyltransferase (SADT2), EC 2.7.7.4
   ATP + GTP + H2O + Sulfate => Adenosine 5'-phosphosulfate + GDP + Phosphate + Diphosphate  (cytosol)
   Genes: WP_025408099.1

4. Adenylyl-sulfate kinase (ADSK), EC 2.7.1.25
   Adenosine 5'-phosphosulfate + ATP => ADP + H+ + 3'-Phosphoadenylyl sulfate  (cytosol)
   Genes: WP_025408007.1

5. Serine O-acetyltransferase (SERAT), EC 2.3.1.30
   Acetyl-CoA + L-Serine <=> O-Acetyl-L-serine + CoA  (cytosol)

6. O-acetyl-L-serine sulfhydrylase (SLCYSS), EC 2.5.1.47
   O-Acetyl-L-serine + Thiosulfate => Acetate + S-Sulfo-L-cysteine  (cytosol)
   Genes: WP_025407946.1